Organism: Lentibacillus salicampi. Proteins placed by automatic annotation (unreviewed entries).

Sub-pathway: FMN from riboflavin (ATP route)
Step 1 of 1: riboflavin kinase (EC 2.7.1.26); FAD synthase (EC 2.7.7.2). Genes: ribF (E4U82_01960, A0A4Y9AH71)
  riboflavin + ATP = FMN + ADP + H(+) [RHEA:14357]
  FMN + ATP + H(+) = FAD + diphosphate [RHEA:17237]

Pathway: FMN biosynthesis (cofactor biosynthesis) in Lentibacillus salicampi.
